# N-Glycan biosynthesis - Aegilops tauschii (wheat D)
KEGG pathway ats00510
Organism: Aegilops tauschii (wheat D) (Eukaryotes > Plants > Monocots > Grass family)
Derived from the reference map by orthology, which does not show that the pathway is active here.
Class: Metabolism > Glycan biosynthesis and metabolism

N-glycans or asparagine-linked glycans are major constituents of glycoproteins in eukaryotes. N-glycans are covalently attached to asparagine with the consensus sequence of Asn-X-Ser/Thr by an N-glycosidic bond, GlcNAc b1- Asn. Biosynthesis of N-glycans begins on the cytoplasmic face of the ER membrane with the transferase reaction of UDP-GlcNAc and the lipid-like precursor P-Dol (dolichol phosphate) to generate GlcNAc a1- PP-Dol. After sequential addition of monosaccharides by ALG glycosyltransferases, the N-glycan precursor is attached by the OST (oligosaccharyltransferase) complex to the polypeptide chain that is being synthesized and translocated through the ER membrane. The protein-bound N-glycan precursor is subsequently trimmed, extended, and modified in the ER and Golgi by a complex series of reactions catalyzed by membrane-bound glycosidases and glycosyltransferases. N-glycans thus synthesized are classified into three types: high-mannose type, complex type, and hybrid type. Defects in N-glycan biosynthesis lead to a variety of human diseases known as congenital disorders of glycosylation.

N-glycan precursor biosynthesis (module M00055, complete in this genome)
1) Dolichyl phosphate => N-Acetyl-D-glucosaminyldiphosphodolichol. UDP-N-acetyl-alpha-D-glucosamine + Dolichyl phosphate <=> UMP + N-Acetyl-D-glucosaminyldiphosphodolichol (R05969, EC 2.7.8.15). Catalysed by UDP-N-acetylglucosamine--dolichyl-phosphate N-acetylglucosaminephosphotransferase: 109758837.
2) N-Acetyl-D-glucosaminyldiphosphodolichol => N,N'-Chitobiosyldiphosphodolichol. UDP-N-acetyl-D-glucosamine + N-Acetyl-D-glucosaminyldiphosphodolichol <=> UDP + N,N'-Chitobiosyldiphosphodolichol (R05970, EC 2.4.1.141). Catalysed by beta-1,4-N-acetylglucosaminyltransferase: 109762009, 109772813; beta-1,4-N-acetylglucosaminyltransferase: 109774664.
3) N,N'-Chitobiosyldiphosphodolichol => (GlcNAc)2 (Man)1 (PP-Dol)1. GDP-D-mannose + N,N'-Chitobiosyldiphosphodolichol <=> GDP + G00003 (R05972, EC 2.4.1.142). Catalysed by beta-1,4-mannosyltransferase: 109736324, 109753462.
4) (GlcNAc)2 (Man)1 (PP-Dol)1 => (GlcNAc)2 (Man)2 (PP-Dol)1. GDP-D-mannose + G00003 <=> GDP + G00004 (R05973, EC 2.4.1.132). Catalysed by alpha-1,3/alpha-1,6-mannosyltransferase: 109741247.
5) (GlcNAc)2 (Man)2 (PP-Dol)1 => (GlcNAc)2 (Man)3 (PP-Dol)1. GDP-D-mannose + G00004 <=> GDP + G00005 (R06238, EC 2.4.1.257). Catalysed by alpha-1,3/alpha-1,6-mannosyltransferase: 109741247.
6) (GlcNAc)2 (Man)3 (PP-Dol)1 => (GlcNAc)2 (Man)4 (PP-Dol)1. G00005 + GDP-D-mannose <=> G10526 + GDP (R06127, EC 2.4.1.131). Catalysed by alpha-1,2-mannosyltransferase: 109757324.
7) (GlcNAc)2 (Man)4 (PP-Dol)1 => (GlcNAc)2 (Man)5 (PP-Dol)1. G10526 + GDP-D-mannose <=> G00006 + GDP (R06128, EC 2.4.1.131). Catalysed by alpha-1,2-mannosyltransferase: 109757324.
8) (GlcNAc)2 (Man)5 (PP-Dol)1 => (GlcNAc)2 (Man)6 (PP-Dol)1. Dolichyl phosphate D-mannose + G00006 <=> Dolichyl phosphate + G10595 (R06258, EC 2.4.1.258). Catalysed by alpha-1,3-mannosyltransferase: 109779517.
9) (GlcNAc)2 (Man)6 (PP-Dol)1 => (GlcNAc)2 (Man)7 (PP-Dol)1. Dolichyl phosphate D-mannose + G10595 <=> Dolichyl phosphate + G10596 (R06259, EC 2.4.1.259). Catalysed by alpha-1,2-mannosyltransferase: 109757002.
10) (GlcNAc)2 (Man)7 (PP-Dol)1 => (GlcNAc)2 (Man)8 (PP-Dol)1. Dolichyl phosphate D-mannose + G10596 <=> Dolichyl phosphate + G10597 (R06260, EC 2.4.1.260). Catalysed by alpha-1,6-mannosyltransferase: 109740842.
11) (GlcNAc)2 (Man)8 (PP-Dol)1 => (GlcNAc)2 (Man)9 (PP-Dol)1. Dolichyl phosphate D-mannose + G10597 <=> Dolichyl phosphate + G00007 (R06261, EC 2.4.1.261). Catalysed by alpha-1,2-mannosyltransferase: 109757002.
12) From the substrate of step 1: Dolichyl phosphate => Dolichyl beta-D-glucosyl phosphate. UDP-glucose + Dolichyl phosphate <=> UDP + Dolichyl beta-D-glucosyl phosphate (R01005, EC 2.4.1.117). Catalysed by dolichyl-phosphate beta-glucosyltransferase: 109765191.
13) Dolichyl beta-D-glucosyl phosphate + (GlcNAc)2 (Man)9 (PP-Dol)1 => (Glc)1 (GlcNAc)2 (Man)9 (PP-Dol)1. Dolichyl D-glucosyl phosphate + G00007 <=> Dolichyl phosphate + G10598 (R06262, EC 2.4.1.267). Catalysed by alpha-1,3-glucosyltransferase: 109761484.
14) (Glc)1 (GlcNAc)2 (Man)9 (PP-Dol)1 => (Glc)2 (GlcNAc)2 (Man)9 (PP-Dol)1. Dolichyl D-glucosyl phosphate + G10598 <=> Dolichyl phosphate + G10599 (R06263, EC 2.4.1.265). Catalysed by alpha-1,3-glucosyltransferase: 109779710.
15) (Glc)2 (GlcNAc)2 (Man)9 (PP-Dol)1 => (Glc)3 (GlcNAc)2 (Man)9 (PP-Dol)1. Dolichyl D-glucosyl phosphate + G10599 <=> Dolichyl phosphate + G00008 (R06264, EC 2.4.1.256). Catalysed by alpha-1,2-glucosyltransferase: 109781116.

N-glycan precursor trimming (module M00073, complete in this genome)
1) (Glc)3 (GlcNAc)2 (Man)9 (Asn)1 => (Glc)2 (GlcNAc)2 (Man)9 (Asn)1. H2O + G00009 <=> beta-D-Glucose + G00171 (R05979, EC 3.2.1.106). Catalysed by mannosyl-oligosaccharide glucosidase: 109778661.
2) (Glc)2 (GlcNAc)2 (Man)9 (Asn)1 => (Glc)1 (GlcNAc)2 (Man)9 (Asn)1. H2O + G00171 <=> D-Glucose + G00010 (R05980, EC 3.2.1.207). Catalysed by mannosyl-oligosaccharide alpha-1,3-glucosidase: 109773518.
3) (Glc)1 (GlcNAc)2 (Man)9 (Asn)1 => (GlcNAc)2 (Man)9 (Asn)1. H2O + G00010 <=> D-Glucose + G00011 (R05981, EC 3.2.1.207). Catalysed by mannosyl-oligosaccharide alpha-1,3-glucosidase: 109773518.
4) (GlcNAc)2 (Man)9 (Asn)1 => (GlcNAc)2 (Man)8 (Asn)1. H2O + G00011 <=> D-Mannose + G10694 (R06722, EC 3.2.1.209). Catalysed by endoplasmic reticulum Man9GlcNAc2 1,2-alpha-mannosidase: 109759492.
5) (GlcNAc)2 (Man)8 (Asn)1 => (GlcNAc)2 (Man)5 (Asn)1. G10694 + 3 H2O <=> G00012 + 3 D-Mannose (R12479, EC 3.2.1.113). Catalysed by mannosyl-oligosaccharide alpha-1,2-mannosidase: 109774541.

Further reactions
- (GlcNAc)3 (Man)5 (Asn)1 => (GlcNAc)3 (Man)3 (Asn)1. G00013 + 2 H2O <=> G00014 + 2 alpha-D-Mannose (R05984, EC 3.2.1.114). Catalysed by alpha-mannosidase II: 109783252.
- (GlcNAc)3 (Man)3 (Asn)1 => (GlcNAc)4 (Man)3 (Asn)1. UDP-N-acetyl-D-glucosamine + G00014 <=> UDP + G00015 (R05985, EC 2.4.1.143). Catalysed by alpha-1,6-mannosyl-glycoprotein beta-1,2-N-acetylglucosaminyltransferase: 109779500.
- (GlcNAc)4 (Man)3 (Asn)1 => (GlcNAc)5 (Man)3 (Asn)1. UDP-N-acetyl-D-glucosamine + G00015 <=> UDP + G00019 (R05986, EC 2.4.1.144). Catalysed by beta-1,4-mannosyl-glycoprotein beta-1,4-N-acetylglucosaminyltransferase: 109735745, 109736375, 109758585, 109773322, 109781560.
- (Glc)3 (GlcNAc)2 (Man)9 (PP-Dol)1 + Protein asparagine => Dolichyl diphosphate + (Glc)3 (GlcNAc)2 (Man)9 (Asn)1. Protein asparagine + G00008 <=> Dolichyl diphosphate + G00009 (R05976, EC 2.4.99.18). Catalysed by dolichyl-diphosphooligosaccharide---protein glycosyltransferase: 109736166, 109741062, 109758378; dolichyl-diphosphooligosaccharide---protein glycosyltransferase subunit 1 (ribophorin I): 109745918, 109783812; dolichyl-diphosphooligosaccharide---protein glycosyltransferase subunit 2 (ribophorin II): 109740775; dolichyl-diphosphooligosaccharide---protein glycosyltransferase subunit DAD1/OST2: 109752285, 109752290, 109768939; dolichyl-diphosphooligosaccharide---protein glycosyltransferase subunit DDOST/WBP1: 109758869; dolichyl-diphosphooligosaccharide---protein glycosyltransferase subunit MAGT1/TUSC3: 109749036; oligosaccharyltransferase complex subunit OSTC: 109737758; transmembrane protein 258: 109737814, 109739958; dolichyl-diphosphooligosaccharide--protein glycosyltransferase subunit KCP2: 109763931.
- Dolichol => Dolichyl phosphate. CTP + Dolichol <=> CDP + Dolichyl phosphate (R01018, EC 2.7.1.108). Catalysed by dolichol kinase: 109781234.
- GDP-mannose + Dolichyl phosphate => Dolichyl phosphate D-mannose. GDP-mannose + Dolichyl phosphate <=> GDP + Dolichyl phosphate D-mannose (R01009, EC 2.4.1.83). Catalysed by dolichol-phosphate mannosyltransferase: 109780321; dolichol phosphate-mannose biosynthesis regulatory protein: 109757892; dolichol-phosphate mannosyltransferase subunit 3: 109762065, 109786513.
- (GlcNAc)2 (Man)5 (Asn)1 => (GlcNAc)3 (Man)5 (Asn)1. UDP-N-acetyl-D-glucosamine + G00012 <=> UDP + G00013 (R05983, EC 2.4.1.101). Catalysed by alpha-1,3-mannosyl-glycoprotein beta-1,2-N-acetylglucosaminyltransferase: 109735716, 109752693.
- Dolichyl diphosphate => Dolichyl phosphate. Dolichyl diphosphate + H2O <=> Dolichyl phosphate + Orthophosphate (R01004, EC 3.6.1.43). Catalysed by dolichyldiphosphatase: 109786436.
- Polyprenol => Dolichol. Dolichol + NADP+ <=> Polyprenol + NADPH + H+ (R12299, EC 1.3.1.94). Catalysed by 3-oxo-5-alpha-steroid 4-dehydrogenase 3 / polyprenol reductase: 109764908.
- ditrans,polycis-Polyprenal => Dolichal. Dolichal + NADP+ <=> ditrans,polycis-Polyprenal + NADPH + H+ (R13444, EC 1.3.1.94). Catalysed by 3-oxo-5-alpha-steroid 4-dehydrogenase 3 / polyprenol reductase: 109764908.

Interactions and regulation (reference wiring, genes placed by orthology)
- 109759492 [MAN1B] is linked to 109774541 [MAN1A_C] (relation type not given).
- 109774541 [MAN1A_C] is linked to 109735716 [MGAT1]/109752693 [MGAT1] (relation type not given).

Compounds on the reference map, across all species
GDP-mannose; Dolichyl phosphate; Dolichol; Dolichyl diphosphate; Dolichyl beta-D-glucosyl phosphate; Protein asparagine; Dolichyl phosphate D-mannose; Polyprenol; ditrans,polycis-Polyprenal; Dolichal; N-Acetyl-D-glucosaminyldiphosphodolichol; N,N'-Chitobiosyldiphosphodolichol; (GlcNAc)2 (Man)1 (PP-Dol)1; (GlcNAc)2 (Man)2 (PP-Dol)1; (GlcNAc)2 (Man)3 (PP-Dol)1; (GlcNAc)2 (Man)5 (PP-Dol)1; (GlcNAc)2 (Man)9 (PP-Dol)1; (Glc)3 (GlcNAc)2 (Man)9 (PP-Dol)1; (Glc)3 (GlcNAc)2 (Man)9 (Asn)1; (Glc)1 (GlcNAc)2 (Man)9 (Asn)1; (GlcNAc)2 (Man)9 (Asn)1; (GlcNAc)2 (Man)5 (Asn)1; (GlcNAc)3 (Man)5 (Asn)1; (GlcNAc)3 (Man)3 (Asn)1; (GlcNAc)4 (Man)3 (Asn)1; Core fucose; (Gal)2 (GlcNAc)4 (LFuc)1 (Man)3 (Asn)1; DS 3; (GlcNAc)5 (Man)3 (Asn)1; (GlcNAc)5 (Man)3 (Asn)1; (GlcNAc)6 (Man)3 (Asn)1; (GlcNAc)7 (Man)3 (Asn)1; (Glc)2 (GlcNAc)2 (Man)9 (Asn)1; (GlcNAc)2 (Man)4 (PP-Dol)1; (GlcNAc)2 (Man)6 (PP-Dol)1; (GlcNAc)2 (Man)7 (PP-Dol)1; (GlcNAc)2 (Man)8 (PP-Dol)1; (Glc)1 (GlcNAc)2 (Man)9 (PP-Dol)1; (Glc)2 (GlcNAc)2 (Man)9 (PP-Dol)1; (GlcNAc)2 (Man)8 (Asn)1

Modules complete in this genome
- N-glycan precursor biosynthesis (M00055)
- N-glycosylation by oligosaccharyltransferase (M00072)
- N-glycan precursor trimming (M00073)

Related pathways
- Fructose and mannose metabolism; Other glycan degradation; Various types of N-glycan biosynthesis; Amino sugar and nucleotide sugar metabolism; Glycosylphosphatidylinositol (GPI)-anchor biosynthesis; Terpenoid backbone biosynthesis
